L-tryptophan biosynthesis in Indolivaga macrotermitis

Class: Amino-acid biosynthesis. Proteins placed by automatic annotation (unreviewed entries).

Sub-pathway: L-tryptophan from chorismate
Step 2 of 5: anthranilate phosphoribosyltransferase (EC 2.4.2.18). Genes: trpD (SAMN05444362_105187, A0A1M5AXP4)
  N-(5-phospho-beta-D-ribosyl)anthranilate + diphosphate = 5-phospho-alpha-D-ribose 1-diphosphate + anthranilate [RHEA:11768]
Step 3 of 5: phosphoribosylanthranilate isomerase (EC 5.3.1.24). Genes: trpF (SAMN05444362_105182, A0A1M5AWW7)
  N-(5-phospho-beta-D-ribosyl)anthranilate = 1-(2-carboxyphenylamino)-1-deoxy-D-ribulose 5-phosphate [RHEA:21540]
Step 4 of 5: indole-3-glycerol-phosphate synthase (EC 4.1.1.48). Genes: SAMN05444362_105183 (A0A1M5AWX8)
  1-(2-carboxyphenylamino)-1-deoxy-D-ribulose 5-phosphate + H(+) = (1S,2R)-1-C-(indol-3-yl)glycerol 3-phosphate + CO2 + H2O [RHEA:23476]
Step 5 of 5: tryptophan synthase (EC 4.2.1.20). Genes: trpA (SAMN05444362_105181, A0A1M5AWZ9), trpB (SAMN05444362_105188, A0A1M5AXF4), trpB (SAMN05444362_105191, A0A1M5AXQ3)
  (1S,2R)-1-C-(indol-3-yl)glycerol 3-phosphate + L-serine = D-glyceraldehyde 3-phosphate + L-tryptophan + H2O [RHEA:10532]
